Organism: Triticum turgidum
Source: MapMan bin assignment (PLAZA 5.0)

Subgroup 1 (6):
TRITD1Av1G008430 TRITD1Av1G192220 TRITD1Bv1G010610 TRITD1Bv1G182650 TRITD7Av1G224230 TRITD7Bv1G174220

Glycohydrolase (2):
TRITD4Av1G215850, TRITD5Bv1G244420

MapMan bin: Protein modification > ADP-ribosylation
Identifier: 18.5
Parent bin: Protein modification
Child terms with annotated genes: Protein modification > ADP-ribosylation > protein ADP-ribosyltransferase (PARP) (6); Protein modification > ADP-ribosylation > poly(ADP-ribose) glycohydrolase (PARG) (2)
